# Cytoskeleton organisation > actin and tubulin folding > CCT chaperonin folding complex > subunit epsilon (CCT5)

Organism: Capsicum annuum
Source: MapMan bin assignment (PLAZA 5.0)

Genes assigned to this bin (1):
- CAN.G371.65

Identifier: 20.3.1.5
Parent bin: Cytoskeleton organisation > actin and tubulin folding > CCT chaperonin folding complex
